MapMan bin: Carbohydrate metabolism > nucleotide sugar biosynthesis
Species: Vanilla planifolia
Database: MapMan bin assignment (PLAZA 5.0)
Identifier: 3.13
Parent bin: Carbohydrate metabolism
Child terms with annotated genes: Carbohydrate metabolism > nucleotide sugar biosynthesis > GDP-D-mannose biosynthesis (4); Carbohydrate metabolism > nucleotide sugar biosynthesis > GDP-L-fucose biosynthesis (3); Carbohydrate metabolism > nucleotide sugar biosynthesis > UDP-D-glucuronic acid biosynthesis (12); Carbohydrate metabolism > nucleotide sugar biosynthesis > UDP-D-galacturonic acid biosynthesis (9); Carbohydrate metabolism > nucleotide sugar biosynthesis > UDP-D-xylose biosynthesis (12); Carbohydrate metabolism > nucleotide sugar biosynthesis > nucleotide rhamnose biosynthesis (4); Carbohydrate metabolism > nucleotide sugar biosynthesis > UDP-L-arabinose biosynthesis (12); Carbohydrate metabolism > nucleotide sugar biosynthesis > UDP-D-glucose 4-epimerase (5); Carbohydrate metabolism > nucleotide sugar biosynthesis > UDP-N-acetylglucosamine biosynthesis (7)

Carbohydrate metabolism > nucleotide sugar biosynthesis > GDP-D-mannose biosynthesis (4):
HPP92_006593, HPP92_012512, HPP92_015486, HPP92_019231

Carbohydrate metabolism > nucleotide sugar biosynthesis > GDP-L-fucose biosynthesis (3):
- HPP92_002104
- HPP92_015094
- HPP92_020611

Carbohydrate metabolism > nucleotide sugar biosynthesis > UDP-D-glucuronic acid biosynthesis (12):
- HPP92_009336
- HPP92_005816
- HPP92_002890
- HPP92_012300
- HPP92_014052
- HPP92_026990
- HPP92_015407
- HPP92_005823
- HPP92_000930
- HPP92_005775
- HPP92_002821
- HPP92_002879

Carbohydrate metabolism > nucleotide sugar biosynthesis > UDP-D-galacturonic acid biosynthesis (9):
HPP92_017458, HPP92_009944, HPP92_010487, HPP92_020642, HPP92_000193, HPP92_000243, HPP92_009943, HPP92_000244, HPP92_017441

Carbohydrate metabolism > nucleotide sugar biosynthesis > UDP-D-xylose biosynthesis (12):
HPP92_002149, HPP92_001315, HPP92_011556, HPP92_002148, HPP92_001351, HPP92_019810, HPP92_000713, HPP92_001314, HPP92_006432, HPP92_001367, HPP92_001448, HPP92_001352

Carbohydrate metabolism > nucleotide sugar biosynthesis > nucleotide rhamnose biosynthesis (4):
HPP92_002853, HPP92_007247, HPP92_009095, HPP92_024054

Carbohydrate metabolism > nucleotide sugar biosynthesis > UDP-L-arabinose biosynthesis (12):
- HPP92_002255
- HPP92_005920
- HPP92_005926
- HPP92_007842
- HPP92_010414
- HPP92_011794
- HPP92_012263
- HPP92_017382
- HPP92_018666
- HPP92_018684
- HPP92_023595
- HPP92_023612

Carbohydrate metabolism > nucleotide sugar biosynthesis > UDP-D-glucose 4-epimerase (5):
HPP92_007858 HPP92_020455 HPP92_003259 HPP92_013398 HPP92_026179

Carbohydrate metabolism > nucleotide sugar biosynthesis > UDP-N-acetylglucosamine biosynthesis (7):
- HPP92_005880
- HPP92_015765
- HPP92_016424
- HPP92_017500
- HPP92_019436
- HPP92_026365
- HPP92_026366
